Reactions with no subsystem in Oleispira antarctica RB 8
Subsystem of EMBL GEMs Oleispira antarctica RB 8, a genome-scale metabolic model of Oleispira antarctica RB 8. It holds 14 reactions and 10 genes.

reaction | equation | compartment | EC | gene rule | PMID
ALCD3: Alcohol dehydrogenase (propanol) | NAD+ + 1-Propanol ⇌ H+ + NADH + Propanal | cytosol | 1.1.1.202 | WP_046008435.1 | -
ASR2: Arsenate reductase (thioredoxin) | Arsenate + Reduced thioredoxin → Arsenite + H2O + Oxidized thioredoxin | cytosol | 1.20.4.4 | WP_046010701.1 | -
CMLDC: 4 carboxymuconolactone decarboxylase | 4-Carboxymuconolactone → CO2 + H+ + 5-Oxo-4,5-dihydrofuran-2-acetate | cytosol | 4.1.1.44 | - | -
CYSS2 | O-Acetyl-L-serine + Thiosulfate → Acetate + S-Sulfo-L-cysteine | cytosol | 2.5.1.47 | WP_046010932.1 | -
ECOAH5_2: 3 hydroxyacyl CoA dehydratase  3 hydroxydodecanoyl CoA | (S)-3-Hydroxydodecanoyl-CoA ⇌ H2O + Trans Dodec 2 enoyl CoA | cytosol | - | WP_046009236.1 | -
GRXR: Glutaredoxin reductase | Glutaredoxin (oxidized) + 2 Reduced glutathione → Glutaredoxin (reduced) + Oxidized glutathione | cytosol | 1.8.4.2 | WP_046008367.1 or WP_046008546.1 | -
KARA1i: Acetohydroxy acid isomeroreductase | (S)-2-Acetolactate + H+ + NADPH → (R)-2,3-Dihydroxy-3-methylbutanoate + NADP+ | cytosol | 1.1.1.86 | WP_046007847.1 | -
KAT2: 3-ketoacyl-CoA thiolase | 3-Oxohexanoyl-CoA + CoA → Acetyl-CoA + Butanoyl-CoA | cytosol | 2.3.1.9 | WP_046008675.1 or WP_046009704.1 or WP_046010395.1 | -
KAT3: 3-ketoacyl-CoA thiolase | 3-Oxooctanoyl-CoA + CoA → Acetyl-CoA + Hexanoyl-CoA (n-C6:0CoA) | cytosol | 2.3.1.9 | WP_046008675.1 or WP_046009704.1 | -
KAT4: 3-ketoacyl-CoA thiolase | 3-Oxodecanoyl-CoA + CoA → Acetyl-CoA + Octanoyl-CoA (n-C8:0CoA) | cytosol | 2.3.1.9 | WP_046008675.1 or WP_046009704.1 | -
KAT5: 3-ketoacyl-CoA thiolase | 3-Oxododecanoyl-CoA + CoA → Acetyl-CoA + Decanoyl-CoA (n-C10:0CoA) | cytosol | 2.3.1.9 | WP_046008675.1 or WP_046009704.1 | -
KAT6: 3-ketoacyl-CoA thiolase | 3-Oxotetradecanoyl-CoA + CoA → Acetyl-CoA + Dodecanoyl-CoA (n-C12:0CoA) | cytosol | 2.3.1.9 | WP_046008675.1 or WP_046009704.1 | -
KAT7: 3-ketoacyl-CoA thiolase | 3-Oxohexadecanoyl-CoA + CoA → Acetyl-CoA + Tetradecanoyl-CoA (n-C14:0CoA) | cytosol | 2.3.1.9 | WP_046008675.1 or WP_046009704.1 | -
Growth: Biomass reaction | 0.000215957 10-Formyltetrahydrofolate + 0.497466 L-Alanine + 0.000215957 S-Adenosyl-L-methionine + 0.286451 L-Arginine + 0.233442 L-Asparagine + 0.233442 L-Aspartate + 52.4155 ATP + 0.00504062 Calcium + 0.00504062 Chloride + 0.000557809 CoA + 9.68419e-05 Co2+ + 0.129292 CTP + 0.000686609 Cu2+ + 0.0886878 L-Cysteine + 0.0253397 DATP + 0.0261638 DCTP + 0.0261638 DGTP + 0.0253397 DTTP + 0.000215957 FAD + 0.00650293 Fe2+ + 0.00756142 Fe3+ + 0.254849 L-Glutamine + 0.254849 L-Glutamate + 0.59329 Glycine + 0.208303 GTP + 47.0666 H2O + 0.0917461 L-Histidine + 0.281354 L-Isoleucine + 0.189029 Potassium + 0.436303 L-Leucine + 0.332324 L-Lysine + 0.148832 L-Methionine + 0.00840103 Magnesium + 0.000215957 5,10-Methylenetetrahydrofolate + 0.000669178 Mn2+ + 9.68419e-05 Menaquinol 8 + 0.00177318 NAD+ + 0.000432883 NADP+ + 0.179414 L-Phenylalanine + 0.214074 L-Proline + 0.000215957 Pyridoxal 5'-phosphate + 0.000215957 Riboflavin + 0.208977 L-Serine + 0.004201 Sulfate + 0.000215957 5,6,7,8-Tetrahydrofolate + 0.000215957 Thiamine diphosphate + 0.245675 L-Threonine + 0.0550478 L-Tryptophan + 0.133541 L-Tyrosine + 0.0968419 Undecaprenyl-diphospho-N-acetylmuramoyl-(N-acetylglucosamine)-L-ala-D-glu-meso-2,6-diaminopimeloyl-D-ala-D-ala + 0.139553 UTP + 0.409798 L-Valine + 0.000330231 Zinc → 52.2462 ADP + 52.2462 H+ + 52.242 Phosphate + 0.749462 Diphosphate | cytosol | - | - | -